# Cationic antimicrobial peptide (CAMP) resistance - Clavibacter michiganensis subsp. michiganensis
KEGG pathway cmi01503
Organism: Clavibacter michiganensis subsp. michiganensis (Prokaryotes > Bacteria > Actinomycetota > Clavibacter)
Genes are placed on KEGG's reference pathway by orthology. The organism may not use every step.
Class: Human Diseases > Drug resistance: antimicrobial

Cationic antimicrobial peptides (CAMPs) play an important role in host defense against microbial infection and are key components of the innate immune response. These are found among all classes of life ranging from prokaryotes to humans. In addition to the natural peptides, thousands of synthetic variants have been produced. CAMPs weaken the integrity of the bacterial inner and outer membranes and subsequently kill bacterial cells. On the other hand, bacteria have developed a number of mechanisms against CAMPs. These resistance mechanisms include decreased affinity to CAMPs by substitution of anionic cell surface constituents with cationic molecules; biosynthesis and crosslinking of cell envelope components; external trapping mechanisms that bind or neutralize the CAMPs by direct secretion of proteins, or the release of CAMPs binding molecules from the host cell surface; membrane efflux pumps; and production of peptidases.

Genes:
  ppiA (CMM_0010): peptidyl-prolyl cis-trans isomerase [K03767; EC 5.2.1.8]
  CMM_0022: phosphatidylglycerol lysyltransferase [K14205; EC 2.3.2.3]
